L-lysine biosynthesis via DAP pathway in Epilithonimonas mollis

Class: Amino-acid biosynthesis. Proteins placed by automatic annotation (unreviewed entries).

Sub-pathway: (S)-tetrahydrodipicolinate from L-aspartate
Step 1 of 4: homoserine dehydrogenase (EC 1.1.1.3). Genes: SAMN05444371_1805 (A0A1M6RCB8)
  L-homoserine + NAD(+) = L-aspartate 4-semialdehyde + NADH + H(+) [RHEA:15757]
  L-homoserine + NADP(+) = L-aspartate 4-semialdehyde + NADPH + H(+) [RHEA:15761]
Step 1 of 4: aspartate kinase (EC 2.7.2.4). Genes: SAMN05444371_2387 (A0A1M6SCE0)
  L-aspartate + ATP = 4-phospho-L-aspartate + ADP [RHEA:23776]
Step 1 of 4: aspartate kinase (EC 2.7.2.4); homoserine dehydrogenase (EC 1.1.1.3). Genes: SAMN05444371_2819 (A0A1M6TE21)
  L-aspartate + ATP = 4-phospho-L-aspartate + ADP [RHEA:23776]
  L-homoserine + NADP(+) = L-aspartate 4-semialdehyde + NADPH + H(+) [RHEA:15761]
  L-homoserine + NAD(+) = L-aspartate 4-semialdehyde + NADH + H(+) [RHEA:15757]
Step 2 of 4: aspartate-semialdehyde dehydrogenase (EC 1.2.1.11). Genes: asd (SAMN05444371_1385, A0A1M6PXJ1)
  L-aspartate 4-semialdehyde + phosphate + NADP(+) = 4-phospho-L-aspartate + NADPH + H(+) [RHEA:24284]
Step 3 of 4: 4-hydroxy-tetrahydrodipicolinate synthase (EC 4.3.3.7). Genes: dapA (SAMN05444371_1099, A0A1M6PHI3)
  L-aspartate 4-semialdehyde + pyruvate = (2S,4S)-4-hydroxy-2,3,4,5-tetrahydrodipicolinate + H2O + H(+) [RHEA:34171]
Step 4 of 4: 4-hydroxy-tetrahydrodipicolinate reductase (EC 1.17.1.8). Genes: dapB (SAMN05444371_0918, A0A1M6P835)
  (S)-2,3,4,5-tetrahydrodipicolinate + NADP(+) + H2O = (2S,4S)-4-hydroxy-2,3,4,5-tetrahydrodipicolinate + NADPH + H(+) [RHEA:35331]
  (S)-2,3,4,5-tetrahydrodipicolinate + NAD(+) + H2O = (2S,4S)-4-hydroxy-2,3,4,5-tetrahydrodipicolinate + NADH + H(+) [RHEA:35323]

Sub-pathway: DL-2,6-diaminopimelate from LL-2,6-diaminopimelate
Step 1 of 1: diaminopimelate epimerase (EC 5.1.1.7). Genes: dapF (SAMN05444371_2178, A0A1M6S0C7)
  (2S,6S)-2,6-diaminopimelate = meso-2,6-diaminopimelate [RHEA:15393]

Sub-pathway: L-lysine from DL-2,6-diaminopimelate
Step 1 of 1: diaminopimelate decarboxylase (EC 4.1.1.20). Genes: lysA (SAMN05444371_1439, A0A1M6Q095)
  meso-2,6-diaminopimelate + H(+) = L-lysine + CO2 [RHEA:15101]
